RNA processing > messenger ribonucleoparticle (mRNP) export > TREX-2 mRNP trafficking complex > component DSS1/Sem1
Ananas comosus, MapMan bin assignment (PLAZA 5.0)

Identifier: 16.10.2.4
Parent bin: RNA processing > messenger ribonucleoparticle (mRNP) export > TREX-2 mRNP trafficking complex

Genes assigned to this bin (1):
- LOC109708404 (protein DELETION OF SUV3 SUPPRESSOR 1(I))
